BCL6B: predicted functional interactions
Reactome functional interaction network. Organism: Homo sapiens.

BCL6B has a predicted functional interaction (classifier score) with BACH2 (0.89), BCL6 (0.93), NOTCH4 (0.90), TLE4 (0.89), ZBTB7B (0.92).